Folate transport and metabolism - Methanothermus fervidus
KEGG pathway mfv04981
Organism: Methanothermus fervidus (Prokaryotes > Archaea > Methanobacteriota > Methanothermus)
Genes are placed on KEGG's reference pathway by orthology. The organism may not use every step.
Class: Organismal Systems > Digestive system

Genes
Mfer_0802: serine hydroxymethyltransferase [K00600; EC 2.1.2.1]
Mfer_0255: thymidylate synthase, methanogen type [K00560; EC 2.1.1.45]
